One subsystem of EMBL GEMs Rubrivivax gelatinosus IL144, a genome-scale metabolic model of Rubrivivax gelatinosus IL144: 13 reactions and 20 genes.
The model file names no subsystems; reactions are grouped by the subsystem or pathway that their identifiers have in BiGG, VMH, KEGG or MetaCyc, so a group may be only a fragment of its pathway.

1. Aspartate-semialdehyde dehydrogenase, EC 1.2.1.11
   L-Aspartate 4-semialdehyde + NADP+ + Phosphate <=> 4-Phospho-L-aspartate + H+ + NADPH  (cytosol)
   Genes: WP_014427461.1

2. Aspartate kinase, EC 2.7.2.4
   L-Aspartate + ATP <=> 4-Phospho-L-aspartate + ADP  (cytosol)
   Genes: WP_014429360.1

3. L-allo-threonine dehydrogenase, EC 1.1.1.381
   L-Allo-threonine + NADP+ <=> L-2-Amino-3-oxobutanoate + H+ + NADPH  (cytosol)
   Genes: WP_014430033.1

4. Dihydrodipicolinate synthase
   L-Aspartate 4-semialdehyde + Pyruvate => 2,3-Dihydrodipicolinate + H+ + 2 H2O  (cytosol)
   Genes: WP_014426746.1 or WP_014429678.1

5. Dihydrodipicolinate reductase (NADPH), EC 1.3.1.26
   2,3-Dihydrodipicolinate + H+ + NADPH => NADP+ + 2,3,4,5-Tetrahydrodipicolinate  (cytosol)
   Genes: WP_014430697.1

6. Tetrahydrodipicolinate succinylase, EC 2.3.1.117
   H2O + Succinyl-CoA + 2,3,4,5-Tetrahydrodipicolinate => CoA + N-Succinyl-2-L-amino-6-oxoheptanedioate  (cytosol)
   Genes: WP_014428608.1 or WP_014430338.1 or WP_014430341.1

7. Succinyldiaminopimelate transaminase, EC 2.6.1.17
   2-Oxoglutarate + N-Succinyl-LL-2,6-diaminoheptanedioate <=> L-Glutamate + N-Succinyl-2-L-amino-6-oxoheptanedioate  (cytosol)
   Genes: WP_014428609.1 or WP_014429690.1 or WP_014429899.1

8. Homoserine kinase, EC 2.7.1.39
   ATP + L-Homoserine => ADP + H+ + O-Phospho-L-homoserine  (cytosol)
   Genes: WP_014429588.1

9. Threonine synthase, EC 4.2.3.1
   H2O + O-Phospho-L-homoserine => Phosphate + L-Threonine  (cytosol)
   Genes: WP_014429458.1

10. Succinyl-diaminopimelate desuccinylase, EC 3.5.1.18
   H2O + N-Succinyl-LL-2,6-diaminoheptanedioate => LL-2,6-Diaminoheptanedioate + Succinate  (cytosol)
   Genes: WP_014428606.1 or WP_014430169.1 or WP_081528224.1

11. Diaminopimelate epimerase, EC 5.1.1.7
   LL-2,6-Diaminoheptanedioate <=> Meso-2,6-Diaminoheptanedioate  (cytosol)
   Genes: WP_014426733.1

12. Diaminopimelate decarboxylase, EC 4.1.1.20
   Meso-2,6-Diaminoheptanedioate + H+ => CO2 + L-Lysine  (cytosol)
   Genes: WP_014427030.1

13. Lysine decarboxylase, EC 4.1.1.18
   H+ + L-Lysine => 1,5-Diaminopentane + CO2  (cytosol)
   Genes: WP_043785423.1

Subsystem: Threonine and Lysine Metabolism